Ribosome biogenesis in eukaryotes - Methanolobus zinderi
KEGG pathway mzi03008
Organism: Methanolobus zinderi (Prokaryotes > Archaea > Methanobacteriota > Methanolobus)
The steps and any description are KEGG's general ones. This genome's genes are matched to them by orthology.
Only part of this genome's gene assignments is listed here.
Class: Genetic Information Processing > Translation

[Genes]
* HWN40_05015: translation initiation factor IF-6 [K03264]
* HWN40_09080: ribonuclease P [K03537; EC 3.1.26.5]
* HWN40_02885: ribonuclease P protein component 1 [K03538; EC 3.1.26.5]
* HWN40_09085: ribonuclease P protein component 3 [K03539; EC 3.1.26.5]
* HWN40_00610: NOG1 family protein [K06943]
* HWN40_13105: serine protein kinase RIO [K07178; EC 2.7.11.1]
* HWN40_04375: serine/threonine protein kinase [K07179; EC 2.7.11.1]
* HWN40_08285: NMD protein affecting ribosome stability and mRNA decay [K07562]
* HWN40_02415: RNA-protein complex protein Nop10 [K11130]
* HWN40_09040: rRNA maturation protein [K14561]
* HWN40_12535: NOP58 family protein [K14564]
* HWN40_09070: ribosome assembly factor SBDS [K14574]
* HWN40_12035: AAA family ATPase [K18532; EC 2.7.4.3]
